Caprolactam degradation - Mycobacterium lentiflavum
KEGG pathway mlw00930
Organism: Mycobacterium lentiflavum (Prokaryotes > Bacteria > Actinomycetota > Mycobacterium)
Projected from a reference pathway through KEGG orthologs, so not all of it need apply to this organism.
Class: Metabolism > Xenobiotics biodegradation and metabolism

## Reactions
- Cyclohexanone => epsilon-Caprolactone. Cyclohexanone + Oxygen + NADPH + H+ <=> epsilon-Caprolactone + NADP+ + H2O (R02231, EC 1.14.13.22). Catalysed by cyclohexanone monooxygenase: MJO58_01365.
- Adipyl-CoA => 5-Carboxy-2-pentenoyl-CoA. Adipyl-CoA + FAD <=> 5-Carboxy-2-pentenoyl-CoA + FADH2 (R06943, EC 1.3.99.-). Catalysed by acyl-CoA dehydrogenase: MJO58_19905.
- 5-Carboxy-2-pentenoyl-CoA => (3S)-3-Hydroxyadipyl-CoA. 5-Carboxy-2-pentenoyl-CoA + H2O <=> (3S)-3-Hydroxyadipyl-CoA (R06942, EC 4.2.1.17). Catalysed by enoyl-CoA hydratase: MJO58_11400, MJO58_19255, MJO58_21590; 3-hydroxyacyl-CoA dehydrogenase / enoyl-CoA hydratase / 3-hydroxybutyryl-CoA epimerase: MJO58_23340.
- (3S)-3-Hydroxyadipyl-CoA => 3-Oxoadipyl-CoA. (3S)-3-Hydroxyadipyl-CoA + NAD+ <=> 3-Oxoadipyl-CoA + NADH + H+ (R06941, EC 1.1.1.35). Catalysed by 3-hydroxyacyl-CoA dehydrogenase / enoyl-CoA hydratase / 3-hydroxybutyryl-CoA epimerase: MJO58_23340.
- Cyclohexane => Cyclohexanol. Cyclohexane + Oxygen + NADH + H+ <=> Cyclohexanol + NAD+ + H2O (R06945, EC 1.14.15.3). Catalysed by alkane 1-monooxygenase: MJO58_06265.
